# Purine metabolism - Maylandia zebra (zebra mbuna)
KEGG pathway mze00230
Organism: Maylandia zebra (zebra mbuna) (Eukaryotes > Animals > Fishes > other Teleostei)
Genes are placed on KEGG's reference pathway by orthology. The organism may not use every step.
Class: Metabolism > Nucleotide metabolism

[De novo purine biosynthesis, PRPP + glutamine => IMP (module M00048, complete in this genome)]
1) 5-Phospho-alpha-D-ribose 1-diphosphate + L-Glutamine => 5-Phosphoribosylamine. 5-Phosphoribosylamine + Diphosphate + L-Glutamate <=> L-Glutamine + 5-Phospho-alpha-D-ribose 1-diphosphate + H2O (R01072, EC 2.4.2.14). Catalysed by amidophosphoribosyltransferase: ppat (101476639).
2) 5-Phosphoribosylamine => 5'-Phosphoribosylglycinamide. ATP + 5-Phosphoribosylamine + Glycine <=> ADP + Orthophosphate + 5'-Phosphoribosylglycinamide (R04144, EC 6.3.4.13). Catalysed by phosphoribosylamine--glycine ligase / phosphoribosylglycinamide formyltransferase / phosphoribosylformylglycinamidine cyclo-ligase: gart (101485338).
3) 5'-Phosphoribosylglycinamide => 5'-Phosphoribosyl-N-formylglycinamide. 10-Formyltetrahydrofolate + 5'-Phosphoribosylglycinamide <=> Tetrahydrofolate + 5'-Phosphoribosyl-N-formylglycinamide (R04325, EC 2.1.2.2). Catalysed by phosphoribosylamine--glycine ligase / phosphoribosylglycinamide formyltransferase / phosphoribosylformylglycinamidine cyclo-ligase: gart.
4) 5'-Phosphoribosyl-N-formylglycinamide => 2-(Formamido)-N1-(5'-phosphoribosyl)acetamidine. ATP + 5'-Phosphoribosyl-N-formylglycinamide + L-Glutamine + H2O <=> ADP + Orthophosphate + 2-(Formamido)-N1-(5'-phosphoribosyl)acetamidine + L-Glutamate (R04463, EC 6.3.5.3). Catalysed by phosphoribosylformylglycinamidine synthase: pfas (101477197).
5) 2-(Formamido)-N1-(5'-phosphoribosyl)acetamidine => Aminoimidazole ribotide. ATP + 2-(Formamido)-N1-(5'-phosphoribosyl)acetamidine <=> ADP + Orthophosphate + Aminoimidazole ribotide (R04208, EC 6.3.3.1). Catalysed by phosphoribosylamine--glycine ligase / phosphoribosylglycinamide formyltransferase / phosphoribosylformylglycinamidine cyclo-ligase: gart.
6) Aminoimidazole ribotide => 5-Carboxyamino-1-(5-phospho-D-ribosyl)imidazole. Reaction R07404. No gene is listed for this step.
7) 5-Carboxyamino-1-(5-phospho-D-ribosyl)imidazole <=> 1-(5-Phospho-D-ribosyl)-5-amino-4-imidazolecarboxylate. Reaction R07405. No gene is listed for this step.
Alternative to steps 6-7: Aminoimidazole ribotide <=> 1-(5-Phospho-D-ribosyl)-5-amino-4-imidazolecarboxylate. 1-(5-Phospho-D-ribosyl)-5-amino-4-imidazolecarboxylate <=> Aminoimidazole ribotide + CO2 (R04209, EC 4.1.1.21). Catalysed by phosphoribosylaminoimidazole carboxylase / phosphoribosylaminoimidazole-succinocarboxamide synthase: paics (101476340), 101482534, 106676564, 112431584.
8) 1-(5-Phospho-D-ribosyl)-5-amino-4-imidazolecarboxylate <=> 1-(5'-Phosphoribosyl)-5-amino-4-(N-succinocarboxamide)-imidazole. ATP + 1-(5-Phospho-D-ribosyl)-5-amino-4-imidazolecarboxylate + L-Aspartate <=> ADP + Orthophosphate + 1-(5'-Phosphoribosyl)-5-amino-4-(N-succinocarboxamide)-imidazole (R04591, EC 6.3.2.6). Catalysed by phosphoribosylaminoimidazole carboxylase / phosphoribosylaminoimidazole-succinocarboxamide synthase: paics, 101482534, 106676564, 112431584.
9) 1-(5'-Phosphoribosyl)-5-amino-4-(N-succinocarboxamide)-imidazole <=> 1-(5'-Phosphoribosyl)-5-amino-4-imidazolecarboxamide. 1-(5'-Phosphoribosyl)-5-amino-4-(N-succinocarboxamide)-imidazole <=> Fumarate + 1-(5'-Phosphoribosyl)-5-amino-4-imidazolecarboxamide (R04559, EC 4.3.2.2). Catalysed by adenylosuccinate lyase: adsl (101476836), 106675238, 106676928, 106676932, 112434709.
10) 1-(5'-Phosphoribosyl)-5-amino-4-imidazolecarboxamide => 1-(5'-Phosphoribosyl)-5-formamido-4-imidazolecarboxamide. 10-Formyltetrahydrofolate + 1-(5'-Phosphoribosyl)-5-amino-4-imidazolecarboxamide <=> Tetrahydrofolate + 1-(5'-Phosphoribosyl)-5-formamido-4-imidazolecarboxamide (R04560, EC 2.1.2.3). Catalysed by phosphoribosylaminoimidazolecarboxamide formyltransferase / IMP cyclohydrolase: atic (101473378).
11) 1-(5'-Phosphoribosyl)-5-formamido-4-imidazolecarboxamide <=> IMP. IMP + H2O <=> 1-(5'-Phosphoribosyl)-5-formamido-4-imidazolecarboxamide (R01127, EC 3.5.4.10). Catalysed by phosphoribosylaminoimidazolecarboxamide formyltransferase / IMP cyclohydrolase: atic.

[Adenine ribonucleotide degradation, AMP => Urate (module M00958, complete in this genome)]
1) AMP => IMP. AMP + H2O <=> IMP + Ammonia (R00181, EC 3.5.4.6). Catalysed by AMP deaminase: ampd1 (101467876), ampd3b (101473164), 101478284, ampd2b (101480307), ampd3a (101486467).
2) IMP => Inosine. IMP + H2O <=> Inosine + Orthophosphate (R01126, EC 3.1.3.5). Catalysed by 5'-nucleotidase: nt5c1bb (101468566), nt5c2b (101472271), nt5m (101475365), nt5c2a (101476423), 101482474, nt5c1aa (101485396), 101486806, nt5c2l1 (101487870), 106675694, 112429805, 112432319, 112432320, 112432930, 143414137; 5'-nucleotidase: 101464742, nt5e (101483400), 112430637.
3) From the substrate of step 1: AMP => Adenosine. AMP + H2O <=> Adenosine + Orthophosphate (R00183, EC 3.1.3.5). Catalysed by 5'-nucleotidase: nt5c1bb, nt5c2b, nt5m, nt5c2a, 101482474, nt5c1aa, 101486806, nt5c2l1, 106675694, 112429805, 112432319, 112432320, 112432930, 143414137; 5'-nucleotidase: 101464742, nt5e, 112430637.
4) Adenosine => Inosine. Adenosine + H2O <=> Inosine + Ammonia (R01560, EC 3.5.4.4). Catalysed by adenosine deaminase: ada (101473733); purine-nucleoside/S-methyl-5'-thioadenosine phosphorylase / adenosine deaminase: lacc1 (101477327); adenosine deaminase CECR1: ada2a (101471822), ada2b (101477928).
5) Inosine <=> Hypoxanthine. Inosine + Orthophosphate <=> Hypoxanthine + alpha-D-Ribose 1-phosphate (R01863, EC 2.4.2.1). Catalysed by purine-nucleoside phosphorylase: pnp5a (101477825), pnp4a (101478937), pnp6 (101482858), pnp5b (101486224), 112431669; purine-nucleoside/S-methyl-5'-thioadenosine phosphorylase / adenosine deaminase: lacc1.
6) Hypoxanthine => Xanthine. Hypoxanthine + NAD+ + H2O <=> Xanthine + NADH + H+ (R01768, EC 1.17.1.4). Catalysed by xanthine dehydrogenase/oxidase: xdh (101478907). Alternatively: Hypoxanthine + Oxygen + H2O <=> Xanthine + Hydrogen peroxide (R01769, EC 1.17.3.2). Catalysed by xanthine dehydrogenase/oxidase: xdh.
7) Xanthine => Urate. Xanthine + NAD+ + H2O <=> Urate + NADH + H+ (R02103, EC 1.17.1.4). Catalysed by xanthine dehydrogenase/oxidase: xdh. Alternatively: Xanthine + H2O + Oxygen <=> Urate + Hydrogen peroxide (R02107, EC 1.17.3.2). Catalysed by xanthine dehydrogenase/oxidase: xdh.

[Purine degradation, xanthine => urea (module M00546, complete in this genome)]
1) Xanthine => Urate. Reaction R02103 (xdh), as in step 7 of module M00958. Alternatively: Reaction R02107 (xdh), as in step 7 of module M00958.
2) Urate => 5-Hydroxyisourate. Urate + Oxygen + H2O <=> 5-Hydroxyisourate + Hydrogen peroxide (R02106, EC 1.7.3.3). Catalysed by urate oxidase: uox (101475077).
3) 5-Hydroxyisourate => 5-Hydroxy-2-oxo-4-ureido-2,5-dihydro-1H-imidazole-5-carboxylate. 5-Hydroxyisourate + H2O <=> 5-Hydroxy-2-oxo-4-ureido-2,5-dihydro-1H-imidazole-5-carboxylate (R06601, EC 3.5.2.17). Catalysed by 5-hydroxyisourate hydrolase: uraha (101469320), 101485783.
4) 5-Hydroxy-2-oxo-4-ureido-2,5-dihydro-1H-imidazole-5-carboxylate => (S)-Allantoin. 5-Hydroxy-2-oxo-4-ureido-2,5-dihydro-1H-imidazole-5-carboxylate <=> (S)-Allantoin + CO2 (R06604, EC 4.1.1.97). Catalysed by 2-oxo-4-hydroxy-4-carboxy-5-ureidoimidazoline decarboxylase: urad (101481721).
5) (S)-Allantoin <=> Allantoate. (S)-Allantoin + H2O <=> Allantoate (R02425, EC 3.5.2.5). Catalysed by allantoinase: zgc:103559 (101481937).
6) Allantoate <=> Urea. Allantoate + H2O <=> (S)-Ureidoglycolate + Urea (R02422, EC 3.5.3.4). Catalysed by allantoicase: allc (101478609).

[Adenine ribonucleotide biosynthesis, IMP => ADP,ATP (module M00049, complete in this genome)]
1) IMP => N6-(1,2-Dicarboxyethyl)-AMP. GTP + IMP + L-Aspartate <=> GDP + Orthophosphate + N6-(1,2-Dicarboxyethyl)-AMP (R01135, EC 6.3.4.4). Catalysed by adenylosuccinate synthase: adss1 (101469135), adss2l (101470626), adss2 (101478205).
2) N6-(1,2-Dicarboxyethyl)-AMP => AMP. N6-(1,2-Dicarboxyethyl)-AMP <=> Fumarate + AMP (R01083, EC 4.3.2.2). Catalysed by adenylosuccinate lyase: adsl, 106675238, 106676928, 106676932, 112434709.
3) AMP <=> ADP. ATP + AMP <=> 2 ADP (R00127, EC 2.7.4.3). Catalysed by adenylate kinase: ak7a (101464022), ak5 (101475453), 101477355, ak8 (101480948), ak1 (101484966), ak4 (101485516), ak7b (101485946), ak2 (112430163); adenylate kinase: ak6 (101474230); adenylate/nucleoside-diphosphate kinase: ak9 (101465327). Alternatively: Nucleoside triphosphate + AMP <=> NDP + ADP (R00333, EC 2.7.4.10). Catalysed by nucleoside-triphosphate--adenylate kinase: ak3 (101484351).
4) ADP <=> ATP. ATP + NDP <=> ADP + Nucleoside triphosphate (R00331, EC 2.7.4.6). Catalysed by nucleoside-diphosphate kinase: nme6 (101471137), 101471779, nme7 (101472246), nme4 (101483765), nme2a (101487835); adenylate/nucleoside-diphosphate kinase: ak9.

[Guanine ribonucleotide biosynthesis, IMP => GDP,GTP (module M00050, complete in this genome)]
1) IMP => Xanthosine 5'-phosphate. IMP + NAD+ + H2O <=> Xanthosine 5'-phosphate + NADH + H+ (R01130, EC 1.1.1.205). Catalysed by IMP dehydrogenase: impdh1b (101464300), impdh2 (101466997), impdh1a (101471679).
2) Xanthosine 5'-phosphate => GMP. ATP + Xanthosine 5'-phosphate + Ammonia <=> AMP + Diphosphate + GMP (R01230, EC 6.3.5.2). Catalysed by GMP synthase (glutamine-hydrolysing): gmps (101486349). Alternatively: ATP + Xanthosine 5'-phosphate + L-Glutamine + H2O <=> AMP + Diphosphate + GMP + L-Glutamate (R01231, EC 6.3.5.2). Catalysed by GMP synthase (glutamine-hydrolysing): gmps.
3) GMP <=> GDP. ATP + GMP <=> ADP + GDP (R00332, EC 2.7.4.8). Catalysed by guanylate kinase: guk1a (101471626), guk1b (101474834).
4) GDP <=> GTP. ATP + GDP <=> ADP + GTP (R00330, EC 2.7.4.6). Catalysed by nucleoside-diphosphate kinase: nme6, 101471779, nme7, nme4, nme2a; adenylate/nucleoside-diphosphate kinase: ak9.

[Guanine ribonucleotide degradation, GMP => Urate (module M00959, complete in this genome)]
1) GMP => Guanosine. GMP + H2O <=> Guanosine + Orthophosphate (R01227, EC 3.1.3.5). Catalysed by 5'-nucleotidase: nt5c1bb, nt5c2b, nt5m, nt5c2a, 101482474, nt5c1aa, 101486806, nt5c2l1, 106675694, 112429805, 112432319, 112432320, 112432930, 143414137; 5'-nucleotidase: 101464742, nt5e, 112430637.
2) Guanosine <=> Guanine. Guanosine + Orthophosphate <=> Guanine + alpha-D-Ribose 1-phosphate (R02147, EC 2.4.2.1). Catalysed by purine-nucleoside phosphorylase: pnp5a, pnp4a, pnp6, pnp5b, 112431669; purine-nucleoside/S-methyl-5'-thioadenosine phosphorylase / adenosine deaminase: lacc1.
3) Guanine => Xanthine. Guanine + H2O <=> Xanthine + Ammonia (R01676, EC 3.5.4.3). Catalysed by guanine deaminase: gda (101475309), gda (112430049).
4) Xanthine => Urate. Reaction R02103 (xdh), as in step 7 of module M00958. Alternatively: Reaction R02107 (xdh), as in step 7 of module M00958.

[Deoxyribonucleotide biosynthesis, ADP/GDP/CDP/UDP => dATP/dGTP/dCTP/dUTP (module M00053, complete in this genome)]
1) ADP => dADP. dADP + Thioredoxin disulfide + H2O <=> Thioredoxin + ADP (R02017, EC 1.17.4.1). Catalysed by ribonucleoside-diphosphate reductase subunit M1: 101476861, 101481005; ribonucleoside-diphosphate reductase subunit M2: 101468603, 101469208, rrm2b (101479048).
2) dADP <=> dATP. ATP + dADP <=> ADP + dATP (R01137, EC 2.7.4.6). Catalysed by nucleoside-diphosphate kinase: nme6, 101471779, nme7, nme4, nme2a; adenylate/nucleoside-diphosphate kinase: ak9.
3) New starting compound: GDP => dGDP. dGDP + Thioredoxin disulfide + H2O <=> GDP + Thioredoxin (R02019, EC 1.17.4.1). Catalysed by ribonucleoside-diphosphate reductase subunit M1: 101476861, 101481005; ribonucleoside-diphosphate reductase subunit M2: 101468603, 101469208, rrm2b.
4) dGDP <=> dGTP. ATP + dGDP <=> ADP + dGTP (R01857, EC 2.7.4.6). Catalysed by nucleoside-diphosphate kinase: nme6, 101471779, nme7, nme4, nme2a; adenylate/nucleoside-diphosphate kinase: ak9.
5) New starting compound: CDP => dCDP. dCDP + Thioredoxin disulfide + H2O <=> Thioredoxin + CDP (R02024, EC 1.17.4.1). Catalysed by ribonucleoside-diphosphate reductase subunit M1: 101476861, 101481005; ribonucleoside-diphosphate reductase subunit M2: 101468603, 101469208, rrm2b.
6) dCDP => dCTP. ATP + dCDP <=> ADP + dCTP (R02326, EC 2.7.4.6). Catalysed by nucleoside-diphosphate kinase: nme6, 101471779, nme7, nme4, nme2a; adenylate/nucleoside-diphosphate kinase: ak9.
7) New starting compound: UDP => dUDP. dUDP + Thioredoxin disulfide + H2O <=> Thioredoxin + UDP (R02018, EC 1.17.4.1). Catalysed by ribonucleoside-diphosphate reductase subunit M1: 101476861, 101481005; ribonucleoside-diphosphate reductase subunit M2: 101468603, 101469208, rrm2b.
8) dUDP => dUTP. ATP + dUDP <=> ADP + dUTP (R02331, EC 2.7.4.6). Catalysed by nucleoside-diphosphate kinase: nme6, 101471779, nme7, nme4, nme2a; adenylate/nucleoside-diphosphate kinase: ak9.

[Further reactions]
D-Ribose 5-phosphate => 5-Phospho-alpha-D-ribose 1-diphosphate. ATP + D-Ribose 5-phosphate <=> AMP + 5-Phospho-alpha-D-ribose 1-diphosphate (R01049, EC 2.7.6.1). Catalysed by ribose-phosphate pyrophosphokinase: prps2 (101465853), prps1b (101476181).
1-(5'-Phosphoribosyl)-5-amino-4-imidazolecarboxamide <=> 5-Amino-4-imidazolecarboxyamide. 1-(5'-Phosphoribosyl)-5-amino-4-imidazolecarboxamide + Diphosphate <=> 5-Amino-4-imidazolecarboxyamide + 5-Phospho-alpha-D-ribose 1-diphosphate (R04378, EC 2.4.2.7). Catalysed by adenine phosphoribosyltransferase: aprt (101474748).
Hypoxanthine => IMP. IMP + Diphosphate <=> Hypoxanthine + 5-Phospho-alpha-D-ribose 1-diphosphate (R01132, EC 2.4.2.8). Catalysed by hypoxanthine phosphoribosyltransferase: hprt1 (101475005), hprt1l (101485825).
Adenine <=> Deoxyadenosine. Deoxyadenosine + Orthophosphate <=> Adenine + 2-Deoxy-D-ribose 1-phosphate (R02557, EC 2.4.2.1). Catalysed by purine-nucleoside phosphorylase: pnp5a, pnp4a, pnp6, pnp5b, 112431669.
Deoxyadenosine => dAMP. ATP + Deoxyadenosine <=> ADP + dAMP (R02089, EC 2.7.1.76). Catalysed by deoxycitidine/deoxyadenosine/deoxyguanosine kinase: zgc:110540 (101465766), dck (101485167).
dAMP <=> dADP. ATP + dAMP <=> ADP + dADP (R01547, EC 2.7.4.3). Catalysed by adenylate kinase: ak7a, ak5, 101477355, ak8, ak1, ak4, ak7b, ak2; adenylate kinase: ak6; adenylate/nucleoside-diphosphate kinase: ak9.
dAMP <=> Deoxyadenosine. dAMP + H2O <=> Deoxyadenosine + Orthophosphate (R02088, EC 3.1.3.5, 3.1.3.89). Catalysed by 5'-nucleotidase: nt5c1bb, nt5c2b, nt5m, nt5c2a, 101482474, nt5c1aa, 101486806, nt5c2l1, 106675694, 112429805, 112432319, 112432320, 112432930, 143414137; 5'-deoxynucleotidase: hddc2 (101479576); 5'-nucleotidase: 101464742, nt5e, 112430637.
Deoxyadenosine => Deoxyinosine. Deoxyadenosine + H2O <=> Deoxyinosine + Ammonia (R02556, EC 3.5.4.4). Catalysed by adenosine deaminase: ada; adenosine deaminase CECR1: ada2a, ada2b.
Deoxyinosine <=> Hypoxanthine. Deoxyinosine + Orthophosphate <=> Hypoxanthine + 2-Deoxy-D-ribose 1-phosphate (R02748, EC 2.4.2.1). Catalysed by purine-nucleoside phosphorylase: pnp5a, pnp4a, pnp6, pnp5b, 112431669.
Adenine => 8-Hydroxyadenine. Adenine + NAD+ + H2O <=> 8-Hydroxyadenine + NADH + H+ (R12987, EC 1.17.1.4). Catalysed by xanthine dehydrogenase/oxidase: xdh.
8-Hydroxyadenine => 2,8-Dihydroxyadenine. 8-Hydroxyadenine + NAD+ + H2O <=> 2,8-Dihydroxyadenine + NADH + H+ (R12988, EC 1.17.1.4). Catalysed by xanthine dehydrogenase/oxidase: xdh.
8-Hydroxyadenine => 2,8-Dihydroxyadenine. 8-Hydroxyadenine + H2O + Oxygen <=> 2,8-Dihydroxyadenine + Hydrogen peroxide (R12990, EC 1.17.3.2). Catalysed by xanthine dehydrogenase/oxidase: xdh.
Adenine => 8-Hydroxyadenine. Adenine + H2O + Oxygen <=> 8-Hydroxyadenine + Hydrogen peroxide (R12989, EC 1.17.3.2). Catalysed by xanthine dehydrogenase/oxidase: xdh.
AMP <=> Adenine. AMP + Diphosphate <=> Adenine + 5-Phospho-alpha-D-ribose 1-diphosphate (R00190, EC 2.4.2.7). Catalysed by adenine phosphoribosyltransferase: aprt.
Adenosine <=> AMP. ATP + Adenosine <=> ADP + AMP (R00185, EC 2.7.1.20). Catalysed by adenosine kinase: adka (101464997), adkb (101468113).
Adenosine <=> Adenine. Adenosine + Orthophosphate <=> Adenine + alpha-D-Ribose 1-phosphate (R01561, EC 2.4.2.1). Catalysed by purine-nucleoside phosphorylase: pnp5a, pnp4a, pnp6, pnp5b, 112431669; purine-nucleoside/S-methyl-5'-thioadenosine phosphorylase / adenosine deaminase: lacc1.
Xanthine => Xanthosine 5'-phosphate. Xanthosine 5'-phosphate + Diphosphate <=> Xanthine + 5-Phospho-alpha-D-ribose 1-diphosphate (R02142, EC 2.4.2.8). Catalysed by hypoxanthine phosphoribosyltransferase: hprt1, hprt1l.
Xanthosine 5'-phosphate => Xanthosine. Xanthosine 5'-phosphate + H2O <=> Xanthosine + Orthophosphate (R02719, EC 3.1.3.5). Catalysed by 5'-nucleotidase: nt5c1bb, nt5c2b, nt5m, nt5c2a, 101482474, nt5c1aa, 101486806, nt5c2l1, 106675694, 112429805, 112432319, 112432320, 112432930, 143414137; 5'-nucleotidase: 101464742, nt5e, 112430637.
Xanthosine <=> Xanthine. Xanthosine + Orthophosphate <=> Xanthine + alpha-D-Ribose 1-phosphate (R02297, EC 2.4.2.1). Catalysed by purine-nucleoside phosphorylase: pnp5a, pnp4a, pnp6, pnp5b, 112431669.
ADP => AMP. ADP + H2O <=> AMP + Orthophosphate (R00122, EC 3.6.1.5). Catalysed by apyrase: entpd3 (101473382), entpd1 (101487105).
P1,P4-Bis(5'-adenosyl)tetraphosphate => ATP. P1,P4-Bis(5'-adenosyl)tetraphosphate + H2O <=> ATP + AMP (R00184, EC 3.6.1.17). Catalysed by bis(5'-nucleosidyl)-tetraphosphatase: nudt2 (101464848).
ATP => ADP. ATP + H2O <=> ADP + Orthophosphate (R00086, EC 3.6.1.15, 3.6.1.5). Catalysed by apyrase: entpd3, entpd1; nucleoside-triphosphatase: ntpcr (101473730).
ATP => AMP. ATP + H2O <=> AMP + Diphosphate (R00087, EC 3.6.1.9). Catalysed by ectonucleotide pyrophosphatase/phosphodiesterase family member 1/3: enpp1 (101481260), 101481448.
ATP => 3',5'-Cyclic AMP. ATP <=> 3',5'-Cyclic AMP + Diphosphate (R00089, EC 4.6.1.1). Catalysed by adenylate cyclase 1: adcy1a (101466326), 101470179; adenylate cyclase 2: 101464825, adcy2a (101472004), adcy2b (101474342); adenylate cyclase 3: adcy3a (101468640), 101471325; adenylate cyclase 5: adcy5 (101480556); adenylate cyclase 6: adcy6b (101473262), adcy6a (101483853); adenylate cyclase 7: adcy7 (101480238); adenylate cyclase 8: adcy8 (101465620), 101468839, si:dkey-206f10.1 (101473876); adenylate cyclase 9: adcy9a (101466373), adcy9b (101477119).
3',5'-Cyclic AMP => AMP. 3',5'-Cyclic AMP + H2O <=> AMP (R00191, EC 3.1.4.17, 3.1.4.53). Catalysed by cAMP-specific phosphodiesterase 4: pde4a (101469472), pde4d (101474279), pde4ba (101475950), 101483836, pde4ca (101484554), 101486556, 101487999; cGMP-inhibited 3',5'-cyclic phosphodiesterase B: pde3b (101469697); dual 3',5'-cyclic-AMP and -GMP phosphodiesterase 11: pde11a (101468312), pde11al (101483050); calcium/calmodulin-dependent 3',5'-cyclic nucleotide phosphodiesterase: pde1a (101469790), pde1cb (101472500), pde1b (101482591); cGMP-dependent 3',5'-cyclic phosphodiesterase: pde2a (101481476); high affinity cAMP-specific 3',5'-cyclic phosphodiesterase 7: pde7a (101474739), pde7b (101486166); high affinity cAMP-specific and IBMX-insensitive 3',5'-cyclic phosphodiesterase 8: pde8a (101463592), pde8b (101480743); cAMP and cAMP-inhibited cGMP 3',5'-cyclic phosphodiesterase 10: pde10a (101475275); cGMP-inhibited 3',5'-cyclic phosphodiesterase A: 101464760, 101484372.
GMP => IMP. IMP + Ammonia + NADP+ <=> GMP + NADPH + H+ (R01134, EC 1.7.1.7). Catalysed by GMP reductase: gmpr2 (101480382), gmpr (101481815).
Guanine => GMP. GMP + Diphosphate <=> Guanine + 5-Phospho-alpha-D-ribose 1-diphosphate (R01229, EC 2.4.2.8). Catalysed by hypoxanthine phosphoribosyltransferase: hprt1, hprt1l.
GDP => GMP. GDP + H2O <=> GMP + Orthophosphate (R00328, EC 3.6.1.5, 3.6.1.6). Catalysed by apyrase: entpd3, entpd1; ectonucleoside triphosphate diphosphohydrolase 5/6: entpd6 (101470512), entpd5b (101481315), entpd5a (101483235); soluble calcium-activated nucleotidase 1: cant1a (101466916), cant1b (101480607); ectonucleoside triphosphate diphosphohydrolase 4: entpd4 (101474178), 112430046.
dGTP => dGMP. dGTP + H2O <=> dGMP + Diphosphate (R01855, EC 3.6.1.-). Catalysed by XTP/dITP diphosphohydrolase: itpa (101467912).
dGMP <=> Deoxyguanosine. dGMP + H2O <=> Deoxyguanosine + Orthophosphate (R01968, EC 3.1.3.5, 3.1.3.89). Catalysed by 5'-nucleotidase: nt5c1bb, nt5c2b, nt5m, nt5c2a, 101482474, nt5c1aa, 101486806, nt5c2l1, 106675694, 112429805, 112432319, 112432320, 112432930, 143414137; 5'-deoxynucleotidase: hddc2; 5'-nucleotidase: 101464742, nt5e, 112430637.
Deoxyguanosine <=> dGMP. ATP + Deoxyguanosine <=> ADP + dGMP (R01967, EC 2.7.1.113). Catalysed by deoxycitidine/deoxyadenosine/deoxyguanosine kinase: zgc:110540, dck; deoxyguanosine kinase: dguok (101474081).
dGMP <=> dGDP. ATP + dGMP <=> ADP + dGDP (R02090, EC 2.7.4.8). Catalysed by guanylate kinase: guk1a, guk1b.
N6-Succino-2-amino-2'-deoxyadenylate => dZMP. N6-Succino-2-amino-2'-deoxyadenylate <=> dZMP + Fumarate (R12851, EC 4.3.2.2). Catalysed by adenylosuccinate lyase: adsl, 106675238, 106676928, 106676932, 112434709.
dZMP => dZDP. dZMP + ATP <=> dZDP + ADP (R12852, EC 2.7.4.8). Catalysed by guanylate kinase: guk1a, guk1b.
dZDP => dZTP. dZDP + ATP <=> dZTP + ADP (R12853, EC 2.7.4.6). Catalysed by nucleoside-diphosphate kinase: nme6, 101471779, nme7, nme4, nme2a.
Deoxyguanosine <=> Guanine. Deoxyguanosine + Orthophosphate <=> Guanine + 2-Deoxy-D-ribose 1-phosphate (R01969, EC 2.4.2.1). Catalysed by purine-nucleoside phosphorylase: pnp5a, pnp4a, pnp6, pnp5b, 112431669.
GTP => GDP. GTP + H2O <=> GDP + Orthophosphate (R00335, EC 3.6.1.5). Catalysed by apyrase: entpd3, entpd1.
GTP => GMP. GTP + H2O <=> GMP + Diphosphate (R00426, EC 3.6.1.9). Catalysed by ectonucleotide pyrophosphatase/phosphodiesterase family member 1/3: enpp1, 101481448.
Guanosine 3'-diphosphate 5'-triphosphate <=> Guanosine 3',5'-bis(diphosphate). Guanosine 3'-diphosphate 5'-triphosphate + H2O <=> Guanosine 3',5'-bis(diphosphate) + Orthophosphate (R03409, EC 3.6.1.11). Catalysed by exopolyphosphatase: prune (101480570), 143421202.
Guanosine 3',5'-bis(diphosphate) <=> GDP. Guanosine 3',5'-bis(diphosphate) + H2O <=> GDP + Diphosphate (R00336, EC 3.1.7.2). Catalysed by guanosine-3',5'-bis(diphosphate) 3'-pyrophosphohydrolase: hddc3 (101476858).
GTP => 3',5'-Cyclic GMP. GTP <=> 3',5'-Cyclic GMP + Diphosphate (R00434, EC 4.6.1.1, 4.6.1.2). Catalysed by adenylate cyclase 1: adcy1a, 101470179; adenylate cyclase 2: 101464825, adcy2a, adcy2b; adenylate cyclase 3: adcy3a, 101471325; adenylate cyclase 5: adcy5; adenylate cyclase 6: adcy6b, adcy6a; adenylate cyclase 7: adcy7; adenylate cyclase 8: adcy8, 101468839, si:dkey-206f10.1; adenylate cyclase 9: adcy9a, adcy9b; guanylate cyclase soluble subunit alpha: gucy1a2 (101471149), gucy1a1 (101483862); guanylate cyclase soluble subunit beta: gucy1b2 (101476955), gucy1b1 (101484121); heat-stable enterotoxin receptor: gucy2cb (101465198), gucy2ca (101477375); guanylate cyclase 2D/E: gucy2d (101464262), 101473519, 112431903; guanylate cyclase 2F: gc2 (101476228), gucy2f (101483839); atrial natriuretic peptide receptor 1: 101472037, npr1a (101481488), 143421198; atrial natriuretic peptide receptor 2: npr2 (101476270), 101476620; guanylate cyclase 2G: gucy2g (101478879).
3',5'-Cyclic GMP => GMP. 3',5'-Cyclic GMP + H2O <=> GMP (R01234, EC 3.1.4.17, 3.1.4.35). Catalysed by rod cGMP-specific 3',5'-cyclic phosphodiesterase subunit alpha: pde6a (101475745); cGMP-inhibited 3',5'-cyclic phosphodiesterase B: pde3b; dual 3',5'-cyclic-AMP and -GMP phosphodiesterase 11: pde11a, pde11al; calcium/calmodulin-dependent 3',5'-cyclic nucleotide phosphodiesterase: pde1a, pde1cb, pde1b; rod cGMP-specific 3',5'-cyclic phosphodiesterase subunit beta: pde6b (101467812); cone cGMP-specific 3',5'-cyclic phosphodiesterase subunit alpha': pde6c (101478917); retinal rod rhodopsin-sensitive cGMP 3',5'-cyclic phosphodiesterase subunit delta: pde6d (101478837); retinal cone rhodopsin-sensitive cGMP 3',5'-cyclic phosphodiesterase subunit gamma: 101467268, pde6hb (101472679); high affinity cGMP-specific 3',5'-cyclic phosphodiesterase 9: 101468032, pde9aa (101479881), pde9ac (101487423); cGMP-specific 3',5'-cyclic phosphodiesterase: pde5aa (101465801), pde5ab (101487074), 112431148; cGMP-dependent 3',5'-cyclic phosphodiesterase: pde2a; cAMP and cAMP-inhibited cGMP 3',5'-cyclic phosphodiesterase 10: pde10a; cGMP-inhibited 3',5'-cyclic phosphodiesterase A: 101464760, 101484372.
GTP => P1,P4-Bis(5'-guanosyl) tetraphosphate. P1,P4-Bis(5'-guanosyl) tetraphosphate + H2O <=> GTP + GMP (R01232, EC 3.6.1.17). Catalysed by bis(5'-nucleosidyl)-tetraphosphatase: nudt2.
P1,P3-Bis(5'-adenosyl) triphosphate => ADP. P1,P3-Bis(5'-adenosyl) triphosphate + H2O <=> ADP + AMP (R00187, EC 3.6.1.29). Catalysed by bis(5'-adenosyl)-triphosphatase: fhit (101474098); ectonucleotide pyrophosphatase/phosphodiesterase family member 4: enpp4 (101482036).
ITP => IDP. ITP + H2O <=> IDP + Orthophosphate (R00719, EC 3.6.1.5). Catalysed by apyrase: entpd3, entpd1.
IDP <=> ITP. ATP + IDP <=> ADP + ITP (R00722, EC 2.7.4.6). Catalysed by nucleoside-diphosphate kinase: nme6, 101471779, nme7, nme4, nme2a; adenylate/nucleoside-diphosphate kinase: ak9.
ITP => IMP. ITP + H2O <=> IMP + Diphosphate (R00720, EC 3.6.1.66). Catalysed by XTP/dITP diphosphohydrolase: itpa.
IDP => IMP. IDP + H2O <=> IMP + Orthophosphate (R00961, EC 3.6.1.5, 3.6.1.6, 3.6.1.64). Catalysed by apyrase: entpd3, entpd1; ectonucleoside triphosphate diphosphohydrolase 5/6: entpd6, entpd5b, entpd5a; soluble calcium-activated nucleotidase 1: cant1a, cant1b; ectonucleoside triphosphate diphosphohydrolase 4: entpd4, 112430046; U8 snoRNA-decapping enzyme: zgc:103759 (101466673).
ADP-ribose => D-Ribose 5-phosphate. ADP-ribose + H2O <=> AMP + D-Ribose 5-phosphate (R01054, EC 3.6.1.13, 3.6.1.53). Catalysed by manganese-dependent ADP-ribose/CDP-alcohol diphosphatase: adprm (101478096); ADP-ribose diphosphatase / 8-oxo-dGDP phosphatase / ADP-D-ribose pyrophosphorylase: nudt5 (101470680); ADP-ribose diphosphatase: nudt9 (101474607).
alpha-D-Ribose 1-phosphate <=> D-Ribose 5-phosphate (R01057, EC 5.4.2.2, 5.4.2.7). Catalysed by phosphoglucomutase: pgm1 (101478589), 101483254; phosphoglucomutase / phosphopentomutase: pgm2 (101473461).
P1,P4-Bis(5'-xanthosyl) tetraphosphate => XTP. P1,P4-Bis(5'-xanthosyl) tetraphosphate + H2O <=> XTP + Xanthosine 5'-phosphate (R02805, EC 3.6.1.17). Catalysed by bis(5'-nucleosidyl)-tetraphosphatase: nudt2.
XTP => Xanthosine 5'-phosphate. XTP + H2O <=> Xanthosine 5'-phosphate + Diphosphate (R02720, EC 3.6.1.66). Catalysed by XTP/dITP diphosphohydrolase: itpa.
dIDP <=> dITP. ATP + dIDP <=> ADP + dITP (R03530, EC 2.7.4.6). Catalysed by nucleoside-diphosphate kinase: nme6, 101471779, nme7, nme4, nme2a; adenylate/nucleoside-diphosphate kinase: ak9.
dITP => 2'-Deoxyinosine 5'-phosphate. dITP + H2O <=> 2'-Deoxyinosine 5'-phosphate + Diphosphate (R03531, EC 3.6.1.66). Catalysed by XTP/dITP diphosphohydrolase: itpa.
dIDP => 2'-Deoxyinosine 5'-phosphate. dIDP + H2O <=> 2'-Deoxyinosine 5'-phosphate + Orthophosphate (R10235, EC 3.6.1.64). Catalysed by U8 snoRNA-decapping enzyme: zgc:103759.
Sulfate => Adenylyl sulfate. ATP + Sulfate <=> Diphosphate + Adenylyl sulfate (R00529, EC 2.7.7.4). Catalysed by 3'-phosphoadenosine 5'-phosphosulfate synthase: 101464984, papss1 (101466972).
Adenylyl sulfate => 3'-Phosphoadenylyl sulfate. ATP + Adenylyl sulfate <=> ADP + 3'-Phosphoadenylyl sulfate (R00509, EC 2.7.1.25). Catalysed by 3'-phosphoadenosine 5'-phosphosulfate synthase: 101464984, papss1.

[Modules complete in this genome]
De novo purine biosynthesis, PRPP + glutamine => IMP (M00048)
Adenine ribonucleotide biosynthesis, IMP => ADP,ATP (M00049)
Guanine ribonucleotide biosynthesis, IMP => GDP,GTP (M00050)
Deoxyribonucleotide biosynthesis, ADP/GDP/CDP/UDP => dATP/dGTP/dCTP/dUTP (M00053)
PRPP biosynthesis, ribose-5P => PRPP (M00005)
Purine degradation, xanthine => urea (M00546)
Guanine ribonucleotide degradation, GMP => Urate (M00959)
Adenine ribonucleotide degradation, AMP => Urate (M00958)
